ADAMTS2: predicted functional interactions
Reactome functional interaction network. Organism: Homo sapiens.

- ADAMTS2 has a predicted functional interaction (classifier score) with ADAM12 (0.90), ADAM30 (0.92), ADAM33 (0.92), ADAMTS14 (0.88), ADAMTS4 (0.93).